Organism: Mus musculus (translated from human by orthology)
Evidence: text mining, prediction, high-throughput screens or automatic expansion of pathway diagrams; not curated as such by hand

Text-mined or predicted regulation:
1. [this gene product] ([this gene product]) induces transcription of [this gene product] [ExTRI; PMID 11124114]
2. Myb induces transcription of [this gene product] [GEREDB; PMID 9346236]
3. Transcription factors without a cited paper, each regulates transcription of [this gene product]: Cebpa, Ctcf, Egr1, Fos, Tfap2c [PAZAR, DoRothEA confidence D]; Ctbp2, Suz12 [ENCODE-proximal]; E2f6, Klf9, Lef1, Nanog, Pcgf2, Pou5f1, Prdm14 [ReMap, DoRothEA confidence D]

Target: Gbx2
Identifier: P48031
Protein name: Homeobox protein GBX-2